Galactose metabolism in Ignatzschineria ureiclastica

Class: Carbohydrate metabolism. Proteins placed by automatic annotation (unreviewed entries).

Member: UDP-glucose 4-epimerase (EC 5.1.3.2). Genes: galE (DC083_03470, A0A2U2AFX2)
  UDP-alpha-D-glucose = UDP-alpha-D-galactose [RHEA:22168]
